# External stimuli response > symbiont > symbiosis signalling pathway > NSP1-NSP2 nodulation initiation complex > component NSP2

Organism: Sorghum bicolor
Source: MapMan bin assignment (PLAZA 5.0)

Genes assigned to this bin (1):
- LOC8078812 (nodulation-signaling pathway 2 protein)

Identifier: 26.10.1.6.2
Parent bin: External stimuli response > symbiont > symbiosis signalling pathway > NSP1-NSP2 nodulation initiation complex
